# Cell wall organisation > pectin > rhamnogalacturonan II > biosynthesis > 1,3-alpha-D-xylosyltransferase

Organism: Eucalyptus grandis
Source: MapMan bin assignment (PLAZA 5.0)

Genes assigned to this bin (1):
- LOC104443393 (UDP-D-xylose:L-fucose alpha-1,3-D-xylosyltransferase MGP4)

Identifier: 21.3.3.1.1
Parent bin: Cell wall organisation > pectin > rhamnogalacturonan II > biosynthesis
